3-deoxy-D-manno-octulosonate biosynthesis in Alteromonas genovensis

Class: Carbohydrate biosynthesis. Proteins placed by automatic annotation (unreviewed entries).

Sub-pathway: 3-deoxy-D-manno-octulosonate from D-ribulose 5-phosphate
Step 2 of 3: 3-deoxy-8-phosphooctulonate synthase (EC 2.5.1.55). Genes: kdsA (GTQ48_05605, A0A6N9TG31)
  D-arabinose 5-phosphate + phosphoenolpyruvate + H2O = 3-deoxy-alpha-D-manno-2-octulosonate-8-phosphate + phosphate [RHEA:14053]
